anthocyanin biosynthesis

Organism: Oryza rufipogon
Source: OrufipogonCyc enzyme list, placed on PMN pathways by enzyme name (computationally predicted pathway/genome database)

Identifier: PWY-5125
Synonyms: cyanidin 3-O-glucoside biosynthesis
Pathway class: Anthocyanin Biosynthesis
Linked pathways: leucopelargonidin and leucocyanidin biosynthesis; (2R,3S,4S)-leucopelargonidin -> leucopelargonidin and leucocyanidin biosynthesis; (2R,3S,4S)-leucocyanidin -> leucopelargonidin and leucocyanidin biosynthesis
Evidence in the reference record: experimental
References: PMID 11130659, 14561507, 16084717, 15282635, 12828368, 11960739, 11820759, 14552794, 16106293, 11796114, 16494872, 10074715, 11316805, 12240335, 15647808, 15807784, 8819318, 11743081, 3970546, 16464150, 15882656, 12586894, 10938372, 14675436, 11117881, 12789508, 15860424

Summary (from the reference record of this pathway):
General background: Anthocyanins are water-soluble, secondary plant products that constitute a major subgroup (about 15 to 20%) of flavonoids. Almost all vascular plants possess basic anthocyanins such as pelargonidin-3-O-glucoside and cyaniding-3-O-glucoside (this pathway) responsible for the red to magenta coloration of flowers and fruits and delphinidin-3-O-glucoside (anthocyanin biosynthesis (delphinidin 3-O-glucoside)) introducing blue tones to the floral organs of plants [PMID 11130659]. Anthocyanins play important roles as pigments of flowers and fruits in numerous plants across the plant kingdom to attract insects for pollination and act as protectants against UV-B irradiation [PMID 14561507]. They also exhibit anti-oxidant activities and therefore may serve as potential anticancer [PMID 16084717] and anti-arteriosclerosis compounds in human health [PMID 15282635] [PMID 12828368] [PMID 11960739]. Anthocyanines constitute biological active metabolites that also modulate inter-species relationships being intimately connected with the co-existence of plants with, e.g. insects, mammals, and birds [PMID 11820759]. About the pathway: Enzymes: The crucial step in this pathway is the oxidation of leucoanthocyanidins to generate respective cyanidins. Despite of intensive research over the last years (e.g. [PMID 14552794] [PMID 16106293]) this enzymatic step is still not completely understood and requires further study. Anthocyanidin synthase (ANS), a 2-oxoglutarate iron-dependent oxygenase, catalyzes the penultimate step in the biosynthesis of the anthocyanin class of flavonoids [PMID 11796114]. Anthocyanidin synthase catalyzes the in vitro conversion of leucoanthocyanidins to dihydroflavonol and flavonol intermediates (cis- and trans-isoforms) and to a minor degree anthocyanidins. In addition, (+)-catechin was found to be accepted by the ANS forming a 4,4-dimer of the oxidized (+)-catechin [PMID 16494872]. The formation of colored anthocyanidins such as pelargonidin and cyanidin from colorless leucoanthocyanidins (leucopelargonidin, leucocyanidin) was detected by the ANS-catalyzed reaction in the presence of ferrous ion, 2-oxoglutarate and ascorbate, being followed by acidification with HCI [PMID 10074715]. It has been shown that recombinant ANSs from several model plant species, snapdragon, petunia, torenia, and maize, catalyze the formation of anthocyanidins in vitro through a 2-oxoglutarate-dependent oxidation of corresponding leucoanthocyanidins [PMID 11316805]. Assuming that the site of initial oxidation is the same for anthocyanidin and dihydroflavonol formation, evidence is presented for initial oxidation at the C-3 position of the flavonoid C-ring and for two bifurcating steps during catalysis by anthocyanidin synthase [PMID 12240335]. It is assumed that the anthocyanidin synthase proceeds via stereospecific hydroxylation at the C-3 atom of the leucocyanidins which furthermore spontaneously dehydrate and finally form stable isomers, i.e. anthocyanidin pseudobase (3-flaven-2,3-diol). The other enzyme of the pathway, UDPG: flavonoid 3-O-glucosyltransferase (3-UGT) is considered as a final enzyme necessary for producing the earliest stable anthocyanin molecules in plant cells. Glucosylation is one of the most prominent modifications of compounds involved in plant secondary metabolism and often represents final steps within a pathway [PMID 15647808]. Flavonoid 3-O-glucosyltransferases catalyzing red to magenta colored anthocyanins have been identified in many plant genera such as Arabidopsis [PMID 15807784] and Gentiana [PMID 8819318]. Regulation: The flavonoid biosynthetic pathway belongs to one of the most intensely studied areas of plant secondary metabolism [PMID 11743081] and provides probably the best-investigated regulatory system in plants [PMID 15860424]. It has long been suggested that enzymes involved in the phenylpropanoid and flavonoid pathweay form multienzyme complexes that channel substrates towards required metabolic routes and entail a complex regulation [PMID 3970546]. Anthocyanin and proanthocyanin biosynthesis is basically regulated by transcription factors with MYB or helix-loop-helix (HLH) domains and a WD40 protein. Those proteins are able to mutually interact in response to the demand of the plant resulting in the activation of corresponding structural pigmentation genes [PMID 16464150] [PMID 15882656] [PMID 12586894]. Little is known so far what regulates the regulators, but light and plant hormones have been established to be central to the expression of anthocyanin biosynthetic genes [PMID 16464150]. Transport: Anthocyanins are known to be accumulated in vacuoles where the acidic environment finally causes the alteration from colorless to colored pigments. A growing body of evidence specifies that flavonoid synthesis takes place in the cytoplasm indicating that a transport step is involved in the overall biosynthesis scheme [PMID 16464150]. Genes encoding glutathione S-transferases (GST's) linked to the sequestration of anthocyanins into the tonoplast have been found in Petunia (AN9) [PMID 10938372], carnation [PMID 12789508] and Arabidopsis (TT19) [PMID 14675436]. Besides transporters that bind to certain anthocyanins and carry them to the vacuole special intravacuolar bodies, i.e. anthocyanic vacuolar inclusions (AVIs) have been found to be involved in the transport and/or accumulation of anthocyanins. They appear to serve as anthocyanin traps concentrating the pigments (preferentially anthocyanidin 3,5-diglycosides) to a proteinaceous matrix [PMID 11117881].

Reactions in order:
1. a (2R,3S,4S)-leucoanthocyanidin + 2-oxoglutarate + dioxygen => a (4S)- 2,3-dehydroflavan-3,4-diol + succinate + CO2 + H2O (EC 1.14.20.4; RXN-18348)
   enzyme: anthocyanidin synthase, encoded by ORUFI06G05090, ORUFI06G23100, ORUFI06G23130, ORUFI11G12630, ORUFI01G17490
2. a (4S)- 2,3-dehydroflavan-3,4-diol + H+ => an anthocyanidin with a 3-hydroxy group + H2O (RXN-18349; spontaneous)
3. UDP-α-D-glucose + an anthocyanidin with a 3-hydroxy group => an anthocyanidin-3-O-β-D-glucoside + UDP + H+ (EC 2.4.1.115; 2.4.1.115-RXN)
   enzyme: anthocyanidin 3-O-glucosyltransferase, encoded by ORUFI06G06110, ORUFI11G13410, ORUFI11G13420, ORUFI11G13590, ORUFI07G02820, ORUFI07G15920, ORUFI08G08920

Genes (12): ORUFI06G05090, ORUFI06G23100, ORUFI06G23130, ORUFI11G12630, ORUFI01G17490, ORUFI06G06110, ORUFI11G13410, ORUFI11G13420, ORUFI11G13590, ORUFI07G02820, ORUFI07G15920, ORUFI08G08920
